Organism: Tenacibaculum maritimum NCIMB 2154. Proteins placed by automatic annotation (unreviewed entries).

Sub-pathway: L-leucine from 3-methyl-2-oxobutanoate
Step 2 of 4: 3-isopropylmalate dehydratase (EC 4.2.1.33). Genes: leuD (MARIT_1917, A0A2H1EAB9), leuC (MARIT_1918, A0A2H1EAN5)
  (2R,3S)-3-isopropylmalate = (2S)-2-isopropylmalate [RHEA:32287]
Step 3 of 4: 3-isopropylmalate dehydrogenase (EC 1.1.1.85). Genes: leuB (MARIT_1916, A0A2H1EAN4)
  (2R,3S)-3-isopropylmalate + NAD(+) = 4-methyl-2-oxopentanoate + CO2 + NADH [RHEA:32271]
Step 4 of 4: branched-chain-amino-acid transaminase (EC 2.6.1.42). Genes: ilvE (MARIT_0632, A0A2H1E6W8)
  L-leucine + 2-oxoglutarate = 4-methyl-2-oxopentanoate + L-glutamate [RHEA:18321]
  L-isoleucine + 2-oxoglutarate = (S)-3-methyl-2-oxopentanoate + L-glutamate [RHEA:24801]
  L-valine + 2-oxoglutarate = 3-methyl-2-oxobutanoate + L-glutamate [RHEA:24813]

Pathway: L-leucine biosynthesis (amino-acid biosynthesis) in Tenacibaculum maritimum NCIMB 2154.
